Organism: Citrus clementina
Source: MapMan bin assignment (PLAZA 5.0)

Genes assigned to this bin (1):
- LOC18051086 (palmitoyl-acyl carrier protein thioesterase, chloroplastic)

MapMan bin: External stimuli response > symbiont > lipid biosynthesis > palmitoyl-ACP thioesterase (FatM)
Identifier: 26.10.3.1
Parent bin: External stimuli response > symbiont > lipid biosynthesis
